Organism: Gossypium hirsutum
Source: MapMan bin assignment (PLAZA 5.0)

Chalcone isomerase (4):
Gohir.A05G403200, Gohir.D04G012300, Gohir.A13G020400, Gohir.D13G021000

MapMan bin: Secondary metabolism > phenolics > flavonoid biosynthesis > flavanones
Identifier: 9.2.2.3
Parent bin: Secondary metabolism > phenolics > flavonoid biosynthesis
Child terms with annotated genes: Secondary metabolism > phenolics > flavonoid biosynthesis > flavanones > chalcone isomerase (4)
